Pathway: One carbon pool by folate - Singulisphaera photorubra
KEGG pathway sing00670
Organism: Singulisphaera photorubra (Prokaryotes > Bacteria > Planctomycetota > Singulisphaera)
Genes are placed on KEGG's reference pathway by orthology. The organism may not use every step.
Only part of this genome's gene assignments is listed here.
Class: Metabolism > Metabolism of cofactors and vitamins

C1-unit interconversion, prokaryotes (module M00140, partly present)
Step 1: Tetrahydrofolate <=> 5,10-Methylenetetrahydrofolate. 5,10-Methylenetetrahydrofolate + Glycine + H2O <=> Tetrahydrofolate + L-Serine (R00945, EC 2.1.2.1). Catalysed by glycine hydroxymethyltransferase: glyA (V5E97_39450).
Step 2: 5,10-Methylenetetrahydrofolate <=> 5,10-Methenyltetrahydrofolate. 5,10-Methylenetetrahydrofolate + NADP+ <=> 5,10-Methenyltetrahydrofolate + NADPH (R01220, EC 1.5.1.5). Catalysed by methylenetetrahydrofolate dehydrogenase (NADP+) / methenyltetrahydrofolate cyclohydrolase: folD (V5E97_30615).
Step 3: 5,10-Methenyltetrahydrofolate <=> 10-Formyltetrahydrofolate. 5,10-Methenyltetrahydrofolate + H2O <=> 10-Formyltetrahydrofolate + H+ (R01655, EC 3.5.4.9). Catalysed by methylenetetrahydrofolate dehydrogenase (NADP+) / methenyltetrahydrofolate cyclohydrolase: folD.
Step 4: 10-Formyltetrahydrofolate <=> Tetrahydrofolate. Reaction R00943.

Methionine degradation (module M00035, partly present)
Step 1: L-Methionine => S-Adenosyl-L-methionine. Orthophosphate + Diphosphate + S-Adenosyl-L-methionine <=> ATP + L-Methionine + H2O (R00177, EC 2.5.1.6). Catalysed by S-adenosylmethionine synthetase: metK (V5E97_02770).
Step 2: S-Adenosyl-L-methionine => S-Adenosyl-L-homocysteine. Reaction R04858.
Step 3: S-Adenosyl-L-homocysteine => L-Homocysteine. S-Adenosyl-L-homocysteine + H2O <=> Adenosine + L-Homocysteine (R00192, EC 3.13.2.1). Catalysed by adenosylhomocysteinase: ahcY (V5E97_27515), ahcY (V5E97_36175).
Step 4: L-Serine + L-Homocysteine => L-Cystathionine. Reaction R01290.

Further reactions
5-Methyltetrahydrofolate <=> Tetrahydrofolate. 5-Methyltetrahydrofolate + L-Homocysteine <=> Tetrahydrofolate + L-Methionine (R00946, EC 2.1.1.13). Catalysed by 5-methyltetrahydrofolate--homocysteine methyltransferase: metH (V5E97_32590).
Tetrahydrofolate <=> 5,10-Methylenetetrahydrofolate. [Protein]-S8-aminomethyldihydrolipoyllysine + Tetrahydrofolate <=> Dihydrolipoylprotein + 5,10-Methylenetetrahydrofolate + Ammonia (R04125, EC 2.1.2.10). Catalysed by glycine cleavage system T protein (aminomethyltransferase): gcvT (V5E97_14425).
5,10-Methylenetetrahydrofolate => 5-Methyltetrahydrofolate. 5-Methyltetrahydrofolate + NAD+ <=> 5,10-Methylenetetrahydrofolate + NADH + H+ (R07168, EC 1.5.1.54). Catalysed by methylenetetrahydrofolate reductase (NADH): metF (V5E97_30680).
5,10-Methenyltetrahydrofolate => Folinic acid. Folinic acid <=> 5,10-Methenyltetrahydrofolate + H2O (R02300, EC 2.1.2.10). Catalysed by glycine cleavage system T protein (aminomethyltransferase): gcvT.
5,10-Methenyltetrahydrofolate => Tetrahydrofolate. 5'-Phosphoribosylglycinamide + 5,10-Methenyltetrahydrofolate + H2O <=> 5'-Phosphoribosyl-N-formylglycinamide + Tetrahydrofolate (R04326, EC 2.1.2.2). Catalysed by phosphoribosylglycinamide formyltransferase 1: purN (V5E97_36190).
10-Formyltetrahydrofolate <=> Tetrahydrofolate. 10-Formyltetrahydrofolate + 5'-Phosphoribosylglycinamide <=> Tetrahydrofolate + 5'-Phosphoribosyl-N-formylglycinamide (R04325, EC 2.1.2.2). Catalysed by phosphoribosylglycinamide formyltransferase 1: purN.
10-Formyltetrahydrofolate <=> Tetrahydrofolate. 10-Formyltetrahydrofolate + 1-(5'-Phosphoribosyl)-5-amino-4-imidazolecarboxamide <=> Tetrahydrofolate + 1-(5'-Phosphoribosyl)-5-formamido-4-imidazolecarboxamide (R04560, EC 2.1.2.3). Catalysed by phosphoribosylaminoimidazolecarboxamide formyltransferase / IMP cyclohydrolase: purH (V5E97_21330).

Other genes on the map
lpdA (V5E97_20480): dihydrolipoyl dehydrogenase [K00382; EC 1.8.1.4]
lpdA (V5E97_20540): dihydrolipoyl dehydrogenase [K00382; EC 1.8.1.4]
gcvH (V5E97_14420): glycine cleavage system H protein [K02437]
